A KEGG organism pathway
Organism: Promicromonospora sp. Populi (Prokaryotes > Bacteria > Actinomycetota > Promicromonospora)
The steps and any description are KEGG's general ones. This genome's genes are matched to them by orthology.
Only part of this genome's gene assignments is listed here.

Reactions
  trans-3-Chloro-2-propene-1-ol => trans-3-Chloroallyl aldehyde. trans-3-Chloro-2-propene-1-ol + NAD+ <=> trans-3-Chloroallyl aldehyde + NADH + H+ (R05233, EC 1.1.1.1). Catalysed by alcohol dehydrogenase, propanol-preferring: adhP (AB1046_13720).
  cis-3-Chloro-2-propene-1-ol => cis-3-Chloroallyl aldehyde. cis-3-Chloro-2-propene-1-ol + NAD+ <=> cis-3-Chloroallyl aldehyde + NADH + H+ (R05234, EC 1.1.1.1). Catalysed by alcohol dehydrogenase, propanol-preferring: adhP.

Name of this pathway: Chloroalkane and chloroalkene degradation - Promicromonospora sp. Populi
KEGG pathway prou00625
Class: Metabolism > Xenobiotics biodegradation and metabolism
